2763655.3 (emmamglass/ProbioticsAndWomensHealth): D-Arginine and D-ornithine metabolism
Organism: Gehongia tenuis
3 reactions and 2 genes.
The model file names no subsystems; reactions are grouped by the subsystem or pathway that their identifiers have in BiGG, VMH, KEGG or MetaCyc, so a group may be only a fragment of its pathway.
Gene identifiers with a prefix, such as emi:Emin_0479, appear to be sequence matches in KEGG and can belong to other species.

1. D-Threo-2,4-Diaminopentanoate:Nadp+ Oxidoreductase(Deaminating), EC 1.4.1.12
   2,4-Diaminopentanoate + H2O + NADP ⇌ 2-Amino-4-oxopentanoate + NADPH + NH3 + H+  (cytosol)
   Genes: emi:Emin_0479

2. D-threo-2,4-diaminopentanoate:NAD+ oxidoreductase (deaminating), EC 1.4.1.12
   H2O + NAD + 2,4-Diaminopentanoate ⇌ NADH + NH3 + H+ + 2-Amino-4-oxopentanoate  (cytosol)
   Genes: emi:Emin_0479

3. Ornithine Racemase, EC 5.1.1.10, 5.1.1.12, 5.1.1.9
   Ornithine ⇌ D-Ornithine  (cytosol)
   Genes: afl:Aflv_2043